# Protein biosynthesis > organelle machinery > mitochondrial ribosome > large ribosomal subunit proteome > component mtRPL20

Organism: Anthoceros agrestis
Source: MapMan bin assignment (PLAZA 5.0)

Genes assigned to this bin (2):
- AagrBONN_evm.TU.Sc2ySwM_228.5758
- AagrBONN_evm.TU.Sc2ySwM_368.929

Identifier: 17.7.1.1.19
Parent bin: Protein biosynthesis > organelle machinery > mitochondrial ribosome > large ribosomal subunit proteome
